Organism: Solanum lycopersicum
Source: MapMan bin assignment (MapMan store resource 539)

Genes assigned to this bin (1):
- LOC101246064 (DNA-repair protein XRCC1)

MapMan bin: DNA damage response > base excision repair (BER) > DNA repair protein (XRCC1)
Identifier: 14.5.7
Parent bin: DNA damage response > base excision repair (BER)
